Osteoclast differentiation - Panthera leo (lion)
KEGG pathway plez04380
Organism: Panthera leo (lion) (Eukaryotes > Animals > Mammals > Carnivora)
Projected from a reference pathway through KEGG orthologs, so not all of it need apply to this organism.
Class: Organismal Systems > Development and regeneration

The osteoclasts, multinucleared cells originating from the hematopoietic monocyte-macrophage lineage, are responsible for bone resorption. Osteoclastogenesis is mainly regulated by signaling pathways activated by RANK and immune receptors, whose ligands are expressed on the surface of osteoblasts. Signaling from RANK changes gene expression patterns through transcription factors like NFATc1 and characterizes the active osteoclast.

Interactions and regulation (reference wiring, genes placed by orthology):
* CSF1 activates CSF1R.
* CSF1R indirectly activates GRB2 and PIK3R2 group (PIK3R2, PIK3R1, PIK3CA, PIK3CD, PIK3CB, 122226940 [PIK3R1_2_3]).
* GRB2 indirectly activates MAPK1/MAPK3.
* PIK3R2 group indirectly activates AKT2/AKT3/AKT1.
* IFNG activates IFNGR1/IFNGR2.
* IFNGR1/IFNGR2 indirectly activates STAT1.
* STAT1 indirectly inhibits TRAF6/TRAF2.
* TRAF6/TRAF2 activates the complex of MAP3K7 + TAB1/TAB2.
* TRAF6/TRAF2 binds LCK/FYN and GAB2.
* TRAF6/TRAF2 indirectly activates RAC1 and MAP3K14.
* LCK/FYN indirectly activates PIK3R2 group.
* MAP3K14 activates CHUK by phosphorylation.
* CHUK activates NFKB2 by phosphorylation.
* NFKB2 induces expression of NFATC1 and IFNB1.
* GAB2 binds PLCG2.
* RAC1 activates NCF2 group (NCF2, NCF1, NCF4, 122207957 [CYBA]).
* IL1A/IL1B activates IL1R1.
* IL1R1 indirectly activates TRAF6/TRAF2.
* CYLD inhibits TRAF6/TRAF2.
* CYLD binds SQSTM1.
* SQSTM1 binds TRAF6/TRAF2.
* TNF activates TNFRSF1A.
* TNFRSF1A activates TRAF6/TRAF2.
* TGFB1/TGFB2 activates TGFBR1/TGFBR2.
* TNFRSF11B inhibits TNFSF11.
* TNFSF11 activates TNFRSF11A.
* TNFRSF11A activates TRAF6/TRAF2.
* TNFRSF11A indirectly activates TEC.
* TNFRSF11A indirectly activates FCGR1A/122211950 [FCGR2B]/122211825 [FCGR3] and TYROBP by phosphorylation.
* TEC activates PLCG2 by phosphorylation.
* TEC binds BLNK/LCP2.
* BLNK/LCP2 binds PLCG2.
* FHL2 inhibits TRAF6/TRAF2.
* MAP3K7 indirectly activates MAP2K1, MAP2K6 and MAP2K7 by phosphorylation.
* MAP3K7 activates IKBKB by phosphorylation.
* IKBKB phosphorylates NFKBIA.
* NFKBIA dissociates from NFKB1/RELA.
* NFKB1/RELA induces expression of NFATC1 and IFNB1.
* MAP2K6 activates MAPK14 group (MAPK14, MAPK13, MAPK12, MAPK11) by phosphorylation.
* MAPK14 group activates FOS group (FOS, FOSL1, FOSL2, FOSB, JUN, JUND, JUNB) by phosphorylation.
* FOS group induces expression of NFATC1, IFNB1, CTSK, ACP5, CALCR and 122205880 [ITGB3]/122212794 [ITGB3]/122212796 [ITGB3].
* MAP2K7 activates MAPK8/MAPK9/MAPK10 by phosphorylation.
* MAPK8/MAPK9/MAPK10 activates FOS group by phosphorylation.
* The complex of OSCAR + FCGR1A/122211950 [FCGR2B]/122211825 [FCGR3] binds SYK.
* SYK activates BLNK/LCP2 by phosphorylation.
* The complex of TREM2/122215726 [SIRPA_B1_G] + TYROBP binds SYK.
* Hydrogen peroxide indirectly activates MAPK14 group and MAPK8/MAPK9/MAPK10.
* PPP3CC group (PPP3CC, PPP3CA, PPP3R2, PPP3R1) activates NFATC1 by dephosphorylation.
* NFATC1 induces expression of CTSK, ACP5, CALCR and 122205880 [ITGB3]/122212794 [ITGB3]/122212796 [ITGB3].
* IFNB1 activates IFNAR1/IFNAR2.
* IFNAR1/IFNAR2 binds JAK1/TYK2.
* JAK1/TYK2 activates STAT1/STAT2 by phosphorylation.
* STAT1/STAT2 binds IRF9.
* IRF9 indirectly inhibits FOS.
* SOCS1/SOCS3 binds JAK1/TYK2.
* CAMK4 activates CREB1 by phosphorylation.
* CREB1 induces expression of CTSK, ACP5, CALCR, 122205880 [ITGB3]/122212794 [ITGB3]/122212796 [ITGB3] and FOS.
* PPARG induces expression of FOS.

Genes:
* PIK3CA (122198690): phosphatidylinositol-4,5-bisphosphate 3-kinase catalytic subunit alpha/beta/delta [K00922; EC 2.7.1.153]
* PIK3CD (122227659): phosphatidylinositol-4,5-bisphosphate 3-kinase catalytic subunit alpha/beta/delta [K00922; EC 2.7.1.153]
* PIK3CB (122229483): phosphatidylinositol-4,5-bisphosphate 3-kinase catalytic subunit alpha/beta/delta [K00922; EC 2.7.1.153]
* CTSK (122228682): cathepsin K [K01371; EC 3.4.22.38]
* NFKB1 (122218004): nuclear factor NF-kappa-B p105 subunit [K02580]
* PIK3R2 (122214173): phosphoinositide-3-kinase regulatory subunit alpha/beta/delta [K02649]
* PIK3R1 (122220865): phosphoinositide-3-kinase regulatory subunit alpha/beta/delta [K02649]
* 122226940: phosphoinositide-3-kinase regulatory subunit alpha/beta/delta [K02649]
* TNF (122219685): tumor necrosis factor superfamily, member 2 [K03156]
* TNFRSF1A (122224142): tumor necrosis factor receptor superfamily member 1A [K03158]
* TRAF2 (122204872): TNF receptor-associated factor 2 [K03173; EC 2.3.2.27]
* TRAF6 (122200161): TNF receptor-associated factor 6 [K03175; EC 2.3.2.27]
* PPP3CC (122217532): serine/threonine-protein phosphatase 2B catalytic subunit [K04348; EC 3.1.3.16]
* PPP3CA (122218010): serine/threonine-protein phosphatase 2B catalytic subunit [K04348; EC 3.1.3.16]
* GRB2 (122207289): growth factor receptor-bound protein 2 [K04364]
* MAP2K1 (122221892): mitogen-activated protein kinase kinase 1 [K04368; EC 2.7.12.2]
* MAPK1 (122203763): mitogen-activated protein kinase 1/3 [K04371; EC 2.7.11.24]
* MAPK3 (122209715): mitogen-activated protein kinase 1/3 [K04371; EC 2.7.11.24]
* FOS (122222954): proto-oncogene protein c-fos [K04379]
* IL1A (122216323): interleukin 1 alpha [K04383]
* IL1R1 (122215924): interleukin 1 receptor type I [K04386]
* TGFBR2 (122230037): TGF-beta receptor type-2 [K04388; EC 2.7.11.30]
* RAC1 (122210076): Ras-related C3 botulinum toxin substrate 1 [K04392]
* TAB1 (122225144): TAK1-binding protein 1 [K04403]
* TAB2 (122220476): TAK1-binding protein 2 [K04404]
* MAP3K7 (122220179): mitogen-activated protein kinase kinase kinase 7 [K04427; EC 2.7.11.25]
* MAP2K7 (122213878): mitogen-activated protein kinase kinase 7 [K04431; EC 2.7.12.2]
* MAP2K6 (122206178): mitogen-activated protein kinase kinase 6 [K04433; EC 2.7.12.2]
* MAPK8 (122202777): mitogen-activated protein kinase 8/9/10 (c-Jun N-terminal kinase) [K04440; EC 2.7.11.24]
* MAPK9 (122216097): mitogen-activated protein kinase 8/9/10 (c-Jun N-terminal kinase) [K04440; EC 2.7.11.24]
* MAPK10 (122218073): mitogen-activated protein kinase 8/9/10 (c-Jun N-terminal kinase) [K04440; EC 2.7.11.24]
* MAPK14 (122219824): p38 MAP kinase [K04441; EC 2.7.11.24]
* MAPK13 (122219827): p38 MAP kinase [K04441; EC 2.7.11.24]
* MAPK12 (122225290): p38 MAP kinase [K04441; EC 2.7.11.24]
* MAPK11 (122225291): p38 MAP kinase [K04441; EC 2.7.11.24]
* NFATC1 (122203218): nuclear factor of activated T-cells, cytoplasmic 1 [K04446]
* JUN (122227677): transcription factor AP-1 [K04448]
* JUND (122214176): transcription factor jun-D [K04449]
* AKT2 (122209105): RAC serine/threonine-protein kinase [K04456; EC 2.7.11.1]
* AKT3 (122212478): RAC serine/threonine-protein kinase [K04456; EC 2.7.11.1]
* AKT1 (122223188): RAC serine/threonine-protein kinase [K04456; EC 2.7.11.1]
* MAP3K14 (122206805): mitogen-activated protein kinase kinase kinase 14 [K04466; EC 2.7.11.25]
* CHUK (122202685): inhibitor of nuclear factor kappa-B kinase subunit alpha [K04467; EC 2.7.11.10]
* NFKB2 (122202826): nuclear factor of kappa light polypeptide gene enhancer in B-cells 2 [K04469]
* FOSL1 (122200806): fos-like antigen 1 [K04502]
* IL1B (122216319): interleukin 1 beta [K04519]
* CALCR (122213472): calcitonin receptor [K04576]
* TGFBR1 (122205665): TGF-beta receptor type-1 [K04674; EC 2.7.11.30]
* IFNG (122223669): interferon gamma [K04687]
* IRF9 (122222381): interferon regulatory factor 9 [K04693]
* SOCS1 (122209833): suppressor of cytokine signaling 1 [K04694]
* SOCS3 (122206584): suppressor of cytokine signaling 3 [K04696]
* NFKBIA (122222464): NF-kappa-B inhibitor alpha [K04734]
* RELA (122199286): transcription factor p65 [K04735]
* ITPR1 (122214597): inositol 1,4,5-triphosphate receptor type 1 [K04958]
* ITPR2 (122224364): inositol 1,4,5-triphosphate receptor type 2 [K04959]
* ITPR3 (122219786): inositol 1,4,5-triphosphate receptor type 3 [K04960]
* CSF1R (122226362): macrophage colony-stimulating factor 1 receptor [K05090; EC 2.7.10.1]
* IFNAR1 (122229616): interferon receptor 1 [K05130]
* IFNAR2 (122198942): interferon receptor 2 [K05131]
* IFNGR1 (122220421): interferon gamma receptor 1 [K05132]
* IFNGR2 (122229495): interferon gamma receptor 2 [K05133]
* TNFRSF11A (122203510): tumor necrosis factor receptor superfamily member 11A [K05147]
* TNFRSF11B (122210876): tumor necrosis factor receptor superfamily member 11B [K05148]
* IFNB1 (122205557): interferon beta [K05415]
* CSF1 (122228318): macrophage colony-stimulating factor 1 [K05453]
* TNFSF11 (122212912): tumor necrosis factor ligand superfamily member 11 [K05473]
* FYN (122220286): tyrosine-protein kinase Fyn [K05703; EC 2.7.10.2]
* ATP2A2 (122203752): P-type Ca2+ transporter type 2A [K05853; EC 7.2.2.10]
* ATP2A3 (122206066): P-type Ca2+ transporter type 2A [K05853; EC 7.2.2.10]
* ATP2A1 (122209407): P-type Ca2+ transporter type 2A [K05853; EC 7.2.2.10]
* SYK (122205142): spleen tyrosine kinase [K05855; EC 2.7.10.2]
* LCK (122227282): lymphocyte cell-specific protein tyrosine kinase [K05856; EC 2.7.10.2]
* PLCG2 (122207910): phosphatidylinositol phospholipase C, gamma-2 [K05859; EC 3.1.4.11]
* CAMK4 (122223962): calcium/calmodulin-dependent protein kinase IV [K05869; EC 2.7.11.17]
* CREB1 (122226550): cyclic AMP-responsive element-binding protein 1 [K05870]
* PPP3R2 (122204793): serine/threonine-protein phosphatase 2B regulatory subunit [K06268]
* PPP3R1 (122216141): serine/threonine-protein phosphatase 2B regulatory subunit [K06268]
* 122211825: low affinity immunoglobulin gamma Fc receptor III [K06463]
* 122205880: integrin beta-3-like [K06493]
* 122212794: integrin beta-3 [K06493]
* 122212796: integrin beta-3-like [K06493]
* FCGR1A (122228619): high affinity immunoglobulin gamma Fc receptor I [K06498]
* 122215726: LOW QUALITY PROTEIN: signal-regulatory protein beta-1-like [K06551]
* IKBKB (122217580): inhibitor of nuclear factor kappa-B kinase subunit beta [K07209; EC 2.7.11.10]
* LCP2 (122224744): lymphocyte cytosolic protein 2 [K07361]
* TEC (122218253): tyrosine-protein kinase Tec [K07364; EC 2.7.10.2]
* BLNK (122201874): B-cell linker protein [K07371]
* TYROBP (122208258): TYRO protein tyrosine kinase binding protein [K07992]
* 122207957: cytochrome b-245, alpha polypeptide [K08009]
* NCF2 (122211820): neutrophil cytosolic factor 2 [K08010]
* NCF1 (122209814): neutrophil cytosolic factor 1 [K08011]
* NCF4 (122225083): neutrophil cytosolic factor 4 [K08012]
* GAB2 (122201421): GRB2-associated-binding protein 2 [K08091]
* PPARG (122203895): peroxisome proliferator-activated receptor gamma [K08530]
* CYLD (122209057): ubiquitin carboxyl-terminal hydrolase CYLD [K08601; EC 3.4.19.12]
* JUNB (122214010): transcription factor jun-B [K09028]
* FOSB (122208665): protein FosB [K09029]
* FOSL2 (122216478): fos-like antigen 2 [K09030]
* SPI1 (122199256): transcription factor PU.1 [K09438]
* MITF (122214565): microphthalmia-associated transcription factor [K09455]
* JAK1 (122227480): Janus kinase 1 [K11217; EC 2.7.10.2]
* TYK2 (122213952): non-receptor tyrosine-protein kinase TYK2 [K11219; EC 2.7.10.2]
* STAT1 (122226406): signal transducer and activator of transcription 1 [K11220]
* STAT2 (122224698): signal transducer and activator of transcription 2 [K11221]
* 122211950: low affinity immunoglobulin gamma Fc receptor II-b [K12560]
* TGFB1 (122207606): transforming growth factor beta-1 [K13375]
* TGFB2 (122211883): transforming growth factor beta-2 [K13376]
* OSCAR (122208152): osteoclast-associated immunoglobulin-like receptor [K14377]
* TREM2 (122219890): triggering receptor expressed on myeloid cells 2 [K14378]
* ACP5 (122213993): tartrate-resistant acid phosphatase type 5 [K14379; EC 3.1.3.2]
* FHL2 (122215914): four and a half LIM domains protein 2 [K14380]
* SQSTM1 (122216153): sequestosome 1 [K14381]
* NFATC2 (122215406): nuclear factor of activated T-cells, cytoplasmic 2 [K17332]
* TMEM64 (122210753): transmembrane protein 64 [K26770]
